MapMan bin: Lipid metabolism > glycerolipid metabolism > triacylglycerol biosynthesis > phospholipid:diacylglycerol acyltransferase activities
Species: Lotus japonicus
Database: MapMan bin assignment (MapMan store resource 543)
Identifier: 5.2.3.2
Parent bin: Lipid metabolism > glycerolipid metabolism > triacylglycerol biosynthesis
Child terms with annotated genes: Lipid metabolism > glycerolipid metabolism > triacylglycerol biosynthesis > phospholipid:diacylglycerol acyltransferase activities > phospholipid:diacylglycerol acyltransferase (PDAT) (3)

Lipid metabolism > glycerolipid metabolism > triacylglycerol biosynthesis > phospholipid:diacylglycerol acyltransferase activities > phospholipid:diacylglycerol acyltransferase (PDAT) (3):
- lotjagi3g1v0417200
- lotjagi3g1v0481600
- lotjagi4g1v0327500
